# Fructose and mannose metabolism - Janthinobacterium sp. HH102
KEGG pathway jah00051
Organism: Janthinobacterium sp. HH102 (Prokaryotes > Bacteria > Betaproteobacteria > Janthinobacterium)
Projected from a reference pathway through KEGG orthologs, so not all of it need apply to this organism.
Class: Metabolism > Carbohydrate metabolism

[GDP-Man biosynthesis, Fru-6P => GDP-Man (module M01000, complete in this genome)]
(1) D-Fructose 6-phosphate <=> D-Mannose 6-phosphate. D-Mannose 6-phosphate <=> D-Fructose 6-phosphate (R00772, EC 5.3.1.8). Catalysed by mannose-1-phosphate guanylyltransferase / mannose-6-phosphate isomerase: algA (JAB4_017840).
(2) D-Mannose 6-phosphate <=> D-Mannose 1-phosphate (R01818, EC 5.4.2.8). Catalysed by phosphomannomutase / phosphoglucomutase: algC (JAB4_051380).
(3) D-Mannose 1-phosphate => GDP-mannose. GTP + D-Mannose 1-phosphate <=> Diphosphate + GDP-mannose (R00885, EC 2.7.7.13). Catalysed by mannose-1-phosphate guanylyltransferase: cugP (JAB4_017830); mannose-1-phosphate guanylyltransferase / mannose-6-phosphate isomerase: algA.

[Further reactions]
  D-Fructose => D-Fructose 6-phosphate. ATP + D-Fructose <=> ADP + D-Fructose 6-phosphate (R00760, EC 2.7.1.4). Catalysed by fructokinase: scrK (JAB4_026260).
  D-Fructose 6-phosphate => D-Fructose 1,6-bisphosphate. ATP + D-Fructose 6-phosphate <=> ADP + D-Fructose 1,6-bisphosphate (R00756, EC 2.7.1.11). Catalysed by ATP-dependent phosphofructokinase / diphosphate-dependent phosphofructokinase: pfp (JAB4_054150).
  D-Fructose 1,6-bisphosphate => D-Fructose 6-phosphate. D-Fructose 1,6-bisphosphate + H2O <=> D-Fructose 6-phosphate + Orthophosphate (R00762, EC 3.1.3.11). Catalysed by fructose-1,6-bisphosphatase I: fbp_2 (JAB4_049450).
  D-Fructose 6-phosphate <=> D-Fructose 1,6-bisphosphate. Diphosphate + D-Fructose 6-phosphate <=> Orthophosphate + D-Fructose 1,6-bisphosphate (R00764, EC 2.7.1.90). Catalysed by ATP-dependent phosphofructokinase / diphosphate-dependent phosphofructokinase: pfp.
  D-Fructose 1,6-bisphosphate <=> D-Glyceraldehyde 3-phosphate. D-Fructose 1,6-bisphosphate <=> Glycerone phosphate + D-Glyceraldehyde 3-phosphate (R01068, EC 4.1.2.13). Catalysed by fructose-bisphosphate aldolase, class II: cbbA (JAB4_053910).
  D-Glyceraldehyde 3-phosphate <=> Glycerone phosphate (R01015, EC 5.3.1.1). Catalysed by triosephosphate isomerase (TIM): tpiA (JAB4_042190).
  D-Fructose 1-phosphate <=> Glycerone phosphate + D-Glyceraldehyde (R02568, EC 4.1.2.13). Catalysed by fructose-bisphosphate aldolase, class II: cbbA.
  D-Mannose => D-Mannose 6-phosphate. Protein N(pi)-phospho-L-histidine + D-Mannose <=> Protein histidine + D-Mannose 6-phosphate (R02630, EC 2.7.1.191). Catalysed by mannose PTS system EIIA component: JAB4_009760.
  2,4-Diketo-3-deoxy-L-fuconate => (S)-Lactate. 2,4-Diketo-3-deoxy-L-fuconate + H2O <=> (S)-Lactate + Pyruvate (R10691, EC 3.7.1.26). Catalysed by 2,4-didehydro-3-deoxy-L-rhamnonate hydrolase: JAB4_053030.
  L-Fuculose 1-phosphate => (S)-Lactaldehyde + Glycerone phosphate. L-Fuculose 1-phosphate <=> Glycerone phosphate + (S)-Lactaldehyde (R02262, EC 4.1.2.17). Catalysed by L-fuculose-phosphate aldolase: fucA (JAB4_021080).
  L-Fucose => L-Fucono-1,5-lactone. L-Fucose + NAD+ <=> L-Fucono-1,5-lactone + NADH + H+ (R08926, EC 1.1.1.122). Catalysed by D-threo-aldose 1-dehydrogenase: pld1_1 (JAB4_015950), pld1_2 (JAB4_029810).
  L-Fucono-1,5-lactone => L-Fuconate. L-Fucono-1,5-lactone + H2O <=> L-Fuconate (R10689, EC 3.1.1.120). Catalysed by L-fucono-1,5-lactonase: JAB4_015960.
  2-Dehydro-3-deoxy-L-fuconate => 2,4-Diketo-3-deoxy-L-fuconate. 2-Dehydro-3-deoxy-L-fuconate + NAD+ <=> 2,4-Diketo-3-deoxy-L-fuconate + NADH + H+ (R10690, EC 1.1.1.434). Catalysed by 2-dehydro-3-deoxy-L-fuconate 4-dehydrogenase: JAB4_015980.
  Mannitol <=> D-Fructose. Mannitol + NAD+ <=> D-Fructose + NADH + H+ (R00868, EC 1.1.1.67). Catalysed by mannitol 2-dehydrogenase: mtlK (JAB4_021840).
  D-Mannitol 1-phosphate <=> Mannitol. D-Mannitol 1-phosphate + H2O <=> Mannitol + Orthophosphate (R02167, EC 3.1.3.22). Catalysed by mannitol-1-/sugar-/sorbitol-6-phosphatase: hxpA (JAB4_024920).

[Modules complete in this genome]
  GDP-Man biosynthesis, Fru-6P => GDP-Man (M01000)
